# A6K262
Organism: Rattus norvegicus (translated from human by orthology)
Identifier: A6K262

Regulation collected from pathway and interaction resources:
1. Cd81 acts on A6K262 [Cellinker; PMID 20375010]
2. Binding partners, no direction known: F1M6V8 [HPRD, SPIKE; PMID 16169070]